A KEGG organism pathway
Organism: Cardiocondyla obscurior (Eukaryotes > Animals > Insects > Hymenoptera)
Derived from the reference map by orthology, which does not show that the pathway is active here.
Only part of this genome's gene assignments is listed here.

[Reactions]
- Sulfate <=> Adenylyl sulfate. ATP + Sulfate <=> Diphosphate + Adenylyl sulfate (R00529, EC 2.7.7.4). Catalysed by 3'-phosphoadenosine 5'-phosphosulfate synthase: Papss (139109125), 139111315.
- Adenylyl sulfate => 3'-Phosphoadenylyl sulfate. ATP + Adenylyl sulfate <=> ADP + 3'-Phosphoadenylyl sulfate (R00509, EC 2.7.1.25). Catalysed by 3'-phosphoadenosine 5'-phosphosulfate synthase: Papss, 139111315.
- 3'-Phosphoadenylyl sulfate => Adenylyl sulfate. 3'-Phosphoadenylyl sulfate + H2O <=> Adenylyl sulfate + Orthophosphate (R00508, EC 3.1.3.7). Catalysed by 3'(2'), 5'-bisphosphate nucleotidase: 139112316; Golgi-resident PAP phosphatase: 139108840.
- Sulfite => Sulfate. Sulfite + Oxygen + H2O <=> Sulfate + Hydrogen peroxide (R00533, EC 1.8.3.1). Catalysed by sulfite oxidase: Shop (139102014).
- Hydrogen sulfide => S-Sulfanylglutathione. Hydrogen sulfide + Glutathione + Quinone <=> S-Sulfanylglutathione + Hydroquinone (R11929, EC 1.8.5.8). Catalysed by eukaryotic sulfide quinone oxidoreductase: Sqor (139112077).
- S-Sulfanylglutathione => Sulfite. S-Sulfanylglutathione + Oxygen + H2O <=> Glutathione + Sulfite (R08678, EC 1.13.11.18). Catalysed by sulfur dioxygenase: 139101803.
- Methanethiol => Hydrogen sulfide. Methanethiol + Oxygen + H2O <=> Hydrogen sulfide + Formaldehyde + Hydrogen peroxide (R01851, EC 1.8.3.4). Catalysed by methanethiol oxidase: 139107128.

Name of this pathway: Sulfur metabolism - Cardiocondyla obscurior
KEGG pathway cobs00920
Class: Metabolism > Energy metabolism
